Ribosome 30S subunit in Mucilaginibacter gotjawali SA3-7

Genome GCF_002355435.1 (Bacteroidota); 21 of 21 orthologous groups present.

- RpsA, Ribosomal protein S1 (COG0539): MgSA37_RS07350 (WP_096350852.1, 654 aa)
- RpsB, Ribosomal protein S2 (COG0052): MgSA37_RS03105 (WP_096349802.1, 291 aa)
- RpsC, Ribosomal protein S3 (COG0092): MgSA37_RS05030 (WP_096350137.1, 306 aa)
- RpsD, Ribosomal protein S4 or related protein (COG0522): MgSA37_RS05130 (WP_096350155.1, 202 aa)
- RpsE, Ribosomal protein S5 (COG0098): MgSA37_RS05085 (WP_309332504.1, 167 aa)
- RpsF, Ribosomal protein S6 (COG0360): MgSA37_RS18075 (WP_096353890.1, 122 aa)
- RpsG, Ribosomal protein S7 (COG0049): MgSA37_RS04915 (WP_096350117.1, 155 aa)
- RpsH, Ribosomal protein S8 (COG0096): MgSA37_RS05070 (WP_096350144.1, 132 aa)
- RpsI, Ribosomal protein S9 (COG0103): MgSA37_RS03110 (WP_096349803.1, 128 aa)
- RpsJ, Ribosomal protein S10 (COG0051): MgSA37_RS04925 (WP_078347761.1, 101 aa)
- RpsK, Ribosomal protein S11 (COG0100): MgSA37_RS05125 (WP_096350154.1, 129 aa)
- RpsL, Ribosomal protein S12 (COG0048): MgSA37_RS04910 (WP_096350116.1, 140 aa)
- RpsM, Ribosomal protein S13 (COG0099): MgSA37_RS05120 (WP_096350153.1, 125 aa)
- RpsN, Ribosomal protein S14 (COG0199): MgSA37_RS05065 (WP_096350143.1, 89 aa)
- RpsO, Ribosomal protein S15P/S13E (COG0184): MgSA37_RS14635 (WP_096352920.1, 92 aa)
- RpsP, Ribosomal protein S16 (COG0228): MgSA37_RS25480 (WP_096356296.1, 175 aa)
- RpsQ, Ribosomal protein S17 (COG0186): MgSA37_RS05045 (WP_096350140.1, 84 aa)
- RpsR, Ribosomal protein S18 (COG0238): MgSA37_RS18080 (WP_096353891.1, 87 aa)
- RpsS, Ribosomal protein S19 (COG0185): MgSA37_RS05020 (WP_096350136.1, 88 aa)
- RpsT, Ribosomal protein S20 (COG0268): MgSA37_RS06175 (WP_096350441.1, 84 aa)
- RpsU, Ribosomal protein S21 (COG0828): MgSA37_RS17645 (WP_096353768.1, 64 aa)
